Escherichia coli 13C1079T

Carbohydrate-active enzymes of this genome, by CAZy family (locus or protein name [GenBank protein]).
Taxonomy ID: 562
Lineage: cellular organisms; Bacteria; Pseudomonadati; Pseudomonadota; Gammaproteobacteria; Enterobacterales; Enterobacteriaceae; Escherichia
Glycoside Hydrolases (GH) in 46 proteins; GlycosylTransferases (GT) in 44 proteins; Carbohydrate Esterases (CE) in 5 proteins; Carbohydrate-Binding Modules (CBM) in 8 proteins

GH1
  BWI87_22710 [AUY98348.1]
  BWI87_21705 [AUY98803.1]
  BWI87_15165 [AUY97010.1]
  BWI87_03070 [AUY94859.1]
GH2
  BWI87_23805 [AUY98548.1]
  BWI87_08795 (LacZ) [AUY95873.1]
  BWI87_15665 [AUY97097.1]
GH3
  BWI87_12875 [AUY96607.1]
  BWI87_18470 [AUY97592.1]
GH4
  BWI87_05315 [AUY95253.1]
  BWI87_02865 (fragment) [AUY94821.1]
  BWI87_16320 [AUY97216.1]
GH8
  BWI87_01935 [AUY94651.1]
GH13
  BWI87_13910 [AUY96790.1]
  BWI87_17330 [AUY97398.1]
  BWI87_05995 (TreC) [AUY95379.1]
  BWI87_02185 [AUY94696.1]
GH23
  BWI87_06910 [AUY95536.1]
  BWI87_20785 [AUY98012.1]
  BWI87_23085 [AUY98414.1]
  BWI87_13240 (EmtA) [AUY96672.1]
GH23+CBM50+CBM50
  BWI87_08100 [AUY95753.1]
GH24
  BWI87_15325 [AUY97034.1]
  BWI87_14275 [AUY96855.1]
GH25
  BWI87_18315 [AUY97562.1]
GH31
  BWI87_02690 [AUY94790.1]
  BWI87_03950 [AUY95009.1]
GH32
  BWI87_19785 [AUY97831.1]
GH37
  BWI87_13260 (TreA) [AUY96676.1]
  BWI87_01860 (TreF) [AUY94639.1]
GH38
  BWI87_10725 [AUY96221.1]
GH63
  BWI87_23825 [AUY98552.1]
GH65
  BWI87_13945 [AUY96797.1]
GH73
  BWI87_12745 (FlgJ) [AUY96581.1]
GH77
  BWI87_01290 [AUY94532.1]
GH102
  BWI87_22185 [AUY98262.1]
GH103
  BWI87_21630 [AUY98155.1]
GH127
  BWI87_02260 [AUY94711.1]
GH186
  BWI87_12585 (MdoG) [AUY98731.1]
  BWI87_14555 (MdoD) [AUY96905.1]
GHnc
  BWI87_25145 [AUY98925.1]
  BWI87_02180 [AUY94695.1]
  BWI87_12825 [AUY96597.1]
GT1
  BWI87_24785 [AUY98876.1]
GT2
  BWI87_02525 [AUY94759.1]
  BWI87_19100 [AUY97711.1]
  BWI87_18090 [AUY97519.1]
  BWI87_01945 (BcsA) [AUY94653.1]
  BWI87_02490 [AUY94752.1]
  BWI87_08880 [AUY95888.1]
  BWI87_12590 [AUY96550.1]
  BWI87_18110 [AUY97523.1]
GT4
  BWI87_17925 [AUY98787.1]
  BWI87_18100 (WcaC) [AUY97521.1]
  BWI87_17990 [AUY97499.1]
  BWI87_18000 [AUY97501.1]
  BWI87_17920 [AUY97487.1]
  BWI87_18035 (WcaL) [AUY97508.1]
  BWI87_18065 (WcaI) [AUY97514.1]
  BWI87_18015 [AUY97504.1]
  BWI87_02555 [AUY94765.1]
GT4+GT4+GT4
  BWI87_17930 [AUY97488.1]
GT5
  BWI87_01370 [AUY94547.1]
GT8
  BWI87_02545 [AUY94763.1]
  BWI87_02540 [AUY94762.1]
  BWI87_02530 [AUY94760.1]
GT9
  BWI87_02560 [AUY94766.1]
  BWI87_02515 [AUY94757.1]
  BWI87_02510 [AUY94756.1]
GT19
  BWI87_07940 [AUY95729.1]
GT20
  BWI87_17160 [AUY97370.1]
GT26
  BWI87_03480 [AUY94930.1]
GT28
  BWI87_07440 (MurG) [AUY95633.1]
GT30
  BWI87_02565 [AUY94767.1]
GT35
  BWI87_01295 [AUY94533.1]
  BWI87_01365 [AUY94546.1]
GT51
  BWI87_07770 (MrcB) [AUY95696.1]
  BWI87_20585 [AUY97973.1]
  BWI87_01160 [AUY94510.1]
  BWI87_00245 [AUY94342.1]
GT56
  BWI87_03470 [AUY94928.1]
GT83
  BWI87_19115 [AUY97714.1]
GT119
  BWI87_10240 [AUY96138.1]
  BWI87_07435 [AUY95632.1]
GT120
  BWI87_03475 [AUY94929.1]
GT121
  BWI87_02520 [AUY94758.1]
GTnc
  BWI87_17995 [AUY97500.1]
CE8
  BWI87_10950 [AUY96256.1]
CE9
  BWI87_10450 [AUY96172.1]
  BWI87_24135 (NagA) [AUY98607.1]
CE11
  BWI87_07470 [AUY95639.1]
CEnc
  BWI87_06435 [AUY95448.1]
CBM34+GH13
  BWI87_09080 [AUY95925.1]
CBM48+GH13
  BWI87_01385 (GlgB) [AUY94550.1]
  BWI87_01380 (GlgX) [AUY94549.1]
CBM50
  BWI87_21865 (NlpD) [AUY98198.1]
  BWI87_21455 [AUY98125.1]
  BWI87_22520 [AUY98312.1]
  BWI87_16960 [AUY97333.1]